CS-GAG biosynthesis

Organism: Rattus norvegicus
Source: Reactome R-RNO-2022870; GO: chondroitin sulfate proteoglycan biosynthetic process (GO:0050650)

Inferred computationally, by protein orthology, from the curated human pathway; names of forms and residue numbers follow that pathway's proteins.

Parent pathway: Chondroitin sulfate/dermatan sulfate metabolism

References, PMID: 23774590, 12512856, 17239764, 31885391

Steps in order:

(1) CSGALNACTs transfer GalNAc to CS linker glycan
Reaction: UDP-GalNAc + GlcA-Gal-Gal-Xyl-CS proteins -> chondroitin(1)-core proteins + H+ + UDP
Location: Golgi lumen
Catalysed by: CSGALNACT [Golgi membrane], glucuronosyl-N-acetylgalactosaminyl-proteoglycan 4-beta-N-acetylgalactosaminyltransferase activity (EC 2.4.1.175)
Where:
  UDP-GalNAc = UDP-N-acetyl-D-galactosamine(2-)
  GlcA-Gal-Gal-Xyl-CS proteins = any of GlcA-Gal-Gal-Xyl-BCAN, GlcA-Gal-Gal-Xyl-BGN, GlcA-Gal-Gal-Xyl-CSPG4, GlcA-Gal-Gal-Xyl-CSPG5, GlcA-Gal-Gal-Xyl-DCN, GlcA-Gal-Gal-Xyl-NCAN, GlcA-Gal-Gal-Xyl-VCAN
  GlcA-Gal-Gal-Xyl-BCAN: with O-xylosyl-L-serine
  GlcA-Gal-Gal-Xyl-BGN: with O-xylosyl-L-serine
  GlcA-Gal-Gal-Xyl-CSPG4: with O-xylosyl-L-serine
  GlcA-Gal-Gal-Xyl-CSPG5: with O-xylosyl-L-serine
  GlcA-Gal-Gal-Xyl-DCN: with O-xylosyl-L-serine
  GlcA-Gal-Gal-Xyl-NCAN: with O-xylosyl-L-serine
  GlcA-Gal-Gal-Xyl-VCAN: with O-xylosyl-L-serine
  chondroitin(1)-core proteins = any of chondroitin(1)-BCAN, chondroitin(1)-BGN, chondroitin(1)-CSPG4, chondroitin(1)-CSPG5, chondroitin(1)-DCN, chondroitin(1)-NCAN, chondroitin(1)-VCAN
  chondroitin(1)-BCAN: with O-xylosyl-L-serine
  chondroitin(1)-BGN: with O-xylosyl-L-serine
  chondroitin(1)-CSPG4: with O-xylosyl-L-serine
  chondroitin(1)-CSPG5: with O-xylosyl-L-serine
  chondroitin(1)-DCN: with O-xylosyl-L-serine
  chondroitin(1)-NCAN: with O-xylosyl-L-serine
  chondroitin(1)-VCAN: with O-xylosyl-L-serine
  CSGALNACT = any of CSGALNACT1 homologue B5DEY9, Csgalnact2
References, PMID: 11788602, 27599773, 12163485
Follows, from another pathway: SLC35A2 exchanges UDP-Gal, UDP-GalNAc for UMP (in Transport of nucleotide sugars)
Followed by: step 2

(2) A glucuronate moiety is added to chondroitin
Reaction: chondroitin(1)-core proteins + UDP-GlcA -> H+ + chondroitin(2)-core proteins + UDP
Location: Golgi lumen
Catalysed by: Chondroitin polymerase complex [Golgi membrane], N-acetylgalactosaminyl-proteoglycan 3-beta-glucuronosyltransferase activity (EC 2.4.1.226)
Where:
  UDP-GlcA = UDP-alpha-D-glucuronate(3-)
  chondroitin(2)-core proteins = any of chondroitin(2)-BCAN, chondroitin(2)-BGN, chondroitin(2)-CSPG4, chondroitin(2)-CSPG5, chondroitin(2)-DCN, chondroitin(2)-NCAN, chondroitin(2)-VCAN
  chondroitin(2)-BCAN: with O-xylosyl-L-serine
  chondroitin(2)-BGN: with O-xylosyl-L-serine
  chondroitin(2)-CSPG4: with O-xylosyl-L-serine
  chondroitin(2)-CSPG5: with O-xylosyl-L-serine
  chondroitin(2)-DCN: with O-xylosyl-L-serine
  chondroitin(2)-NCAN: with O-xylosyl-L-serine
  chondroitin(2)-VCAN: with O-xylosyl-L-serine
  Chondroitin polymerase complex = complex of CHSY1,CHSY3, CHPF,CHPF2
  CHSY1,CHSY3 = any of CHSY1, CHSY3
  CHPF,CHPF2 = any of CHPF, A0A8I6AI88
References, PMID: 23774590, 21129728, 12145278, 21129727, 11514575, 12907687, 12761225, 18316376
Followed by: step 4, step 3

(3) GalNAc is added to chondroitin
Reaction: chondroitin(2)-core proteins + UDP-GalNAc -> chondroitin(3)-core proteins + H+ + UDP
Location: Golgi lumen
Catalysed by: CSGALNACT [Golgi membrane], glucuronosyl-N-acetylgalactosaminyl-proteoglycan 4-beta-N-acetylgalactosaminyltransferase activity (EC 2.4.1.175)
Where:
  chondroitin(3)-core proteins = any of chondroitin(3)-BCAN, chondroitin(3)-BGN, chondroitin(3)-CSPG4, chondroitin(3)-CSPG5, chondroitin(3)-DCN, chondroitin(3)-NCAN, chondroitin(3)-VCAN
  chondroitin(3)-BCAN: with O-xylosyl-L-serine
  chondroitin(3)-BGN: with O-xylosyl-L-serine
  chondroitin(3)-CSPG4: with O-xylosyl-L-serine
  chondroitin(3)-CSPG5: with O-xylosyl-L-serine
  chondroitin(3)-DCN: with O-xylosyl-L-serine
  chondroitin(3)-NCAN: with O-xylosyl-L-serine
  chondroitin(3)-VCAN: with O-xylosyl-L-serine
References, PMID: 11788602, 23774590, 27599773, 12163485
Follows, from another pathway: SLC35A2 exchanges UDP-Gal, UDP-GalNAc for UMP (in Transport of nucleotide sugars)
Followed by: step 5, step 7

(4) GalNAc is added to chondroitin
Reaction: chondroitin(2)-core proteins + UDP-GalNAc -> chondroitin(3)-core proteins + H+ + UDP
Location: Golgi lumen
Catalysed by: Chondroitin polymerase complex [Golgi membrane], glucuronosyl-N-acetylgalactosaminyl-proteoglycan 4-beta-N-acetylgalactosaminyltransferase activity (EC 2.4.1.175)
References, PMID: 23774590, 21129728, 21129727, 11514575, 12907687, 12761225
Follows, from another pathway: SLC35A2 exchanges UDP-Gal, UDP-GalNAc for UMP (in Transport of nucleotide sugars)
Followed by: step 5, step 7

(5) Chondroitin can be sulfated on position 6 of GalNAc by CHST3,7
Reaction: chondroitin(3)-core proteins + PAPS -> C6S-PG + H+ + PAP
Location: Golgi lumen
Catalysed by: CHST3,7 [Golgi membrane], chondroitin 6-sulfotransferase activity (EC 2.8.2.17)
Where:
  PAPS = 3'-phosphonato-5'-adenylyl sulfate(4-)
  C6S-PG = any of C6S-BCAN, C6S-BGN, C6S-CSPG4, C6S-CSPG5, C6S-DCN, C6S-NCAN, C6S-VCAN
  C6S-BCAN: with O-xylosyl-L-serine
  C6S-BGN: with O-xylosyl-L-serine
  C6S-CSPG4: with O-xylosyl-L-serine
  C6S-CSPG5: with O-xylosyl-L-serine
  C6S-DCN: with O-xylosyl-L-serine
  C6S-NCAN: with O-xylosyl-L-serine
  C6S-VCAN: with O-xylosyl-L-serine
  PAP = adenosine 3',5'-bismonophosphate(4-)
  CHST3,7 = any of CHST3, CHST7
References, PMID: 9883891, 10781596
Follows, from another pathway: SLC35B2,3 exchange cytosolic PAPS with Golgi PAP (in Transport of nucleotide sugars)
Followed by: step 9, step 6

(6) UST transfers sulfate to (2-)GlcA-GalNAc-6-sulfate
Reaction: C6S-PG + PAPS -> C2S6S-PG + H+ + PAP
Location: Golgi lumen
Catalysed by: UST [Golgi membrane], chondroitin 2-sulfotransferase activity
Where:
  C2S6S-PG = any of C2S6S-BCAN, C2S6S-BGN, C2S6S-CSPG4, C2S6S-CSPG5, C2S6S-DCN, C2S6S-NCAN, C2S6S-VCAN
  C2S6S-BCAN: with O-xylosyl-L-serine
  C2S6S-BGN: with O-xylosyl-L-serine
  C2S6S-CSPG4: with O-xylosyl-L-serine
  C2S6S-CSPG5: with O-xylosyl-L-serine
  C2S6S-DCN: with O-xylosyl-L-serine
  C2S6S-NCAN: with O-xylosyl-L-serine
  C2S6S-VCAN: with O-xylosyl-L-serine
References, PMID: 17227754, 10187838
Followed by: step 9

(7) CHST11,12,13,9 transfer sulfate to (4-)GalNAc
Reaction: chondroitin(3)-core proteins + PAPS -> H+ + C4S-PG + PAP
Location: Golgi lumen
Catalysed by: CHST9,11,12,13 [Golgi membrane], chondroitin 4-sulfotransferase activity (EC 2.8.2.5)
Where:
  C4S-PG = any of C4S-BCAN, C4S-BGN, C4S-CSPG4, C4S-CSPG5, C4S-DCN, C4S-NCAN, C4S-VCAN
  C4S-BCAN: with O-xylosyl-L-serine
  C4S-BGN: with O-xylosyl-L-serine
  C4S-CSPG4: with O-xylosyl-L-serine
  C4S-CSPG5: with O-xylosyl-L-serine
  C4S-DCN: with O-xylosyl-L-serine
  C4S-NCAN: with O-xylosyl-L-serine
  C4S-VCAN: with O-xylosyl-L-serine
  CHST9,11,12,13 = any of CHST11, CHST12, CHST13, CHST9-2
References, PMID: 29514872, 11139592, 11056388, 10781601, 12080076
Follows, from another pathway: SLC35B2,3 exchange cytosolic PAPS with Golgi PAP (in Transport of nucleotide sugars)
Followed by: step 9, step 8
Leads on, in another pathway, to: DSE converts GlcA to IdoA (in DS-GAG biosynthesis)

(8) CHST15 transfers sulfate to (6-)GalNAc-4-sulfate
Reaction: C4S-PG + PAPS -> CSE-PG + H+ + PAP
Location: Golgi lumen
Catalysed by: CHST15 [Golgi membrane], N-acetylgalactosamine 4-sulfate 6-O-sulfotransferase activity (EC 2.8.2.33)
Where:
  CSE-PG = any of CSE-BCAN, CSE-BGN, CSE-CSPG4, CSE-CSPG5, CSE-DCN, CSE-NCAN, CSE-VCAN
  CSE-BCAN: with O-xylosyl-L-serine
  CSE-BGN: with O-xylosyl-L-serine
  CSE-CSPG4: with O-xylosyl-L-serine
  CSE-CSPG5: with O-xylosyl-L-serine
  CSE-DCN: with O-xylosyl-L-serine
  CSE-NCAN: with O-xylosyl-L-serine
  CSE-VCAN: with O-xylosyl-L-serine
References, PMID: 12874280
Follows, from another pathway: SLC35B2,3 exchange cytosolic PAPS with Golgi PAP (in Transport of nucleotide sugars)
Followed by: step 9

(9) CSPG is secreted
Reaction: CSPGs [Golgi lumen] -> CSPGs [extracellular region]
Where:
  CSPGs = any of C4S-PG, C6S-PG, CSE-PG, C2S6S-PG
References, PMID: 10963998
Leads on, in another pathway, to: DSPG and CSPG translocate to the lysosome for degradation (in CS/DS degradation)

Participating genes (21): A0A8I6AI88, B5DEY9, Bcan, Bgn, Chpf, Chst11, Chst12, Chst13, Chst15, Chst3, Chst7, Chst9, Chsy1, Chsy3, Csgalnact2, Cspg4, Cspg5, Dcn, Ncan, Ust, Vcan